UDP-N-acetyl-alpha-D-glucosamine biosynthesis in Rhizophagus irregularis DAOM 181602=DAOM 197198

Class: Nucleotide-sugar biosynthesis. Proteins placed by automatic annotation (unreviewed entries).

Sub-pathway: N-acetyl-alpha-D-glucosamine 1-phosphate from alpha-D-glucosamine 6-phosphate (route I)
Step 1 of 2: glucosamine-phosphate N-acetyltransferase (EC 2.3.1.4). Genes: GLOIN_2v1647979 (U9T0Z5), GLOIN_2v1636345 (U9TEY4), GLOIN_2v1543581 (U9TVM0), GLOIN_2v1479174 (A0A2H5SBU6)
  D-glucosamine 6-phosphate + acetyl-CoA = N-acetyl-D-glucosamine 6-phosphate + CoA + H(+) [RHEA:10292]
Step 2 of 2: phosphoacetylglucosamine mutase (EC 5.4.2.3). Genes: GLOIN_2v1656795 (A0A2H5U0R9)
  N-acetyl-alpha-D-glucosamine 1-phosphate = N-acetyl-D-glucosamine 6-phosphate [RHEA:23804]

Sub-pathway: alpha-D-glucosamine 6-phosphate from D-fructose 6-phosphate
Step 1 of 1: glutamine--fructose-6-phosphate transaminase (isomerizing) (EC 2.6.1.16). Genes: GLOIN_2v1668402 (U9T142)
  D-fructose 6-phosphate + L-glutamine = D-glucosamine 6-phosphate + L-glutamate [RHEA:13237]
